Selenocysteinyl-tRNA(Sec) biosynthesis in Paenibacillus psychroresistens

Class: Aminoacyl-tRNA biosynthesis. Proteins placed by automatic annotation (unreviewed entries).

Sub-pathway: L-seryl-tRNA(Sec) from L-serine and tRNA(Sec)
Step 1 of 1: serine--tRNA ligase (EC 6.1.1.11). Genes: serS (EHS13_00090, A0A6B8R9A9)
  tRNA(Sec) + L-serine + ATP = L-seryl-tRNA(Sec) + AMP + diphosphate + H(+) [RHEA:42580]
  tRNA(Ser) + L-serine + ATP = L-seryl-tRNA(Ser) + AMP + diphosphate + H(+) [RHEA:12292]
